# JAK-STAT signaling pathway - Miniopterus natalensis (Natal long-fingered bat)
KEGG pathway mna04630
Organism: Miniopterus natalensis (Natal long-fingered bat) (Eukaryotes > Animals > Mammals > Chiroptera)
Genes are placed on KEGG's reference pathway by orthology. The organism may not use every step.
Class: Environmental Information Processing > Signal transduction

The Janus kinase/signal transducers and activators of transcription (JAK/STAT) pathway is one of a handful of pleiotropic cascades used to transduce a multitude of signals for development and homeostasis in animals, from humans to flies. In mammals, the JAK/STAT pathway is the principal signaling mechanism for a wide array of cytokines and growth factors. Following the binding of cytokines to their cognate receptor, STATs are activated by members of the JAK family of tyrosine kinases. Once activated, they dimerize and translocate to the nucleus and modulate the expression of target genes. In addition to the activation of STATs, JAKs mediate the recruitment of other molecules such as the MAP kinases, PI3 kinase etc. These molecules process downstream signals via the Ras-Raf-MAP kinase and PI3 kinase pathways which results in the activation of additional transcription factors.

## Interactions and regulation (reference wiring, genes placed by orthology)
- IL2 group (IL2, IL4, IL7, IL9, IL15, IL21) activates the complex of IL2RA group (IL2RA, IL2RB, IL2RG, IL4R, IL7R, IL9R, IL15RA, IL21R, CRLF2, 107539670 [IL4R]) + JAK1/JAK3.
- The complex of IL2RA group + JAK1/JAK3 activates STAT1 group (STAT1, STAT3, STAT5A, STAT6, 107528845 [STAT5B]) by phosphorylation.
- STAT1 group changes state to STAT1 group.
- STAT1 group induces expression of CISH, SOCS1 group (SOCS1, SOCS2, SOCS3, SOCS4, SOCS5, SOCS7, SOCS6), BCL2, BCL2L1, MCL1, PIM1, MYC, CCND1/CCND2/CCND3, CDKN1A, AOX1/107524097 [AOX]/107524106 [AOX] and GFAP.
- CISH inhibits STAT1 group, STAT5A/107528845 [STAT5B], STAT1/STAT3/STAT6, STAT3, STAT3/STAT4, STAT3/STAT5A/107528845 [STAT5B], STAT1/STAT2 and STAT1/STAT3.
- STAT3 changes state to STAT3.
- STAT3 induces expression of CISH, SOCS1 group, BCL2, BCL2L1, MCL1, PIM1, MYC, CCND1/CCND2/CCND3, CDKN1A, AOX1/107524097 [AOX]/107524106 [AOX] and GFAP.
- SOCS1 group inhibits JAK1/JAK3, JAK2, the complex of JAK1/JAK2 + TYK2, the complex of JAK1/JAK3 + TYK2, the complex of JAK2 + TYK2, the complex of JAK1 + TYK2 and JAK1/JAK2.
- JAK1/JAK3 activates PTPN11 and PIK3CB group (PIK3CB, PIK3CD, PIK3CA, PIK3R3, PIK3R1, PIK3R2) by phosphorylation.
- PIK3CB group indirectly activates AKT1/AKT3/AKT2.
- AKT1/AKT3/AKT2 indirectly activates MTOR.
- The complex of JAK1/JAK3 + TYK2 activates PTPN11 and PIK3CB group by phosphorylation.
- The complex of JAK1/JAK2 + TYK2 activates PTPN11 and PIK3CB group by phosphorylation.
- JAK2 activates PTPN11 and PIK3CB group by phosphorylation.
- The complex of JAK1 + TYK2 activates PTPN11 and PIK3CB group by phosphorylation.
- The complex of JAK2 + TYK2 activates PTPN11 and PIK3CB group by phosphorylation.
- JAK1/JAK2 activates PTPN11 and PIK3CB group by phosphorylation.
- STAT1/STAT3/STAT6 changes state to STAT1/STAT3/STAT6.
- STAT1/STAT3/STAT6 induces expression of CISH, SOCS1 group, BCL2, BCL2L1, MCL1, PIM1, MYC, CCND1/CCND2/CCND3, CDKN1A, AOX1/107524097 [AOX]/107524106 [AOX] and GFAP.
- STAT5A/107528845 [STAT5B] changes state to STAT5A/107528845 [STAT5B].
- STAT5A/107528845 [STAT5B] induces expression of CISH, SOCS1 group, BCL2, BCL2L1, MCL1, PIM1, MYC, CCND1/CCND2/CCND3, CDKN1A, AOX1/107524097 [AOX]/107524106 [AOX] and GFAP.
- STAT1/STAT2 changes state to STAT1/STAT2.
- STAT1/STAT2 induces expression of CISH, SOCS1 group, BCL2, BCL2L1, MCL1, PIM1, MYC, CCND1/CCND2/CCND3, CDKN1A, AOX1/107524097 [AOX]/107524106 [AOX] and GFAP.
- STAT3/STAT5A/107528845 [STAT5B] changes state to STAT3/STAT5A/107528845 [STAT5B].
- STAT3/STAT5A/107528845 [STAT5B] induces expression of CISH, SOCS1 group, BCL2, BCL2L1, MCL1, PIM1, MYC, CCND1/CCND2/CCND3, CDKN1A, AOX1/107524097 [AOX]/107524106 [AOX] and GFAP.
- STAT3/STAT4 changes state to STAT3/STAT4.
- STAT3/STAT4 induces expression of CISH, SOCS1 group, BCL2, BCL2L1, MCL1, PIM1, MYC, CCND1/CCND2/CCND3, CDKN1A, AOX1/107524097 [AOX]/107524106 [AOX] and GFAP.
- STAT1/STAT3 changes state to STAT1/STAT3.
- STAT1/STAT3 induces expression of CISH, SOCS1 group, BCL2, BCL2L1, MCL1, PIM1, MYC, CCND1/CCND2/CCND3, CDKN1A, AOX1/107524097 [AOX]/107524106 [AOX] and GFAP.
- STAT1/STAT3 changes state to STAT1/STAT3.
- STAT1/STAT3 induces expression of CISH, SOCS1 group, BCL2, BCL2L1, MCL1, PIM1, MYC, CCND1/CCND2/CCND3, CDKN1A, AOX1/107524097 [AOX]/107524106 [AOX] and GFAP.
- PTPN2 inhibits JAK1/JAK3, JAK2, the complex of JAK1/JAK2 + TYK2, the complex of JAK1/JAK3 + TYK2, the complex of JAK2 + TYK2, the complex of JAK1 + TYK2 and JAK1/JAK2 by dephosphorylation.
- PTPN6 inhibits JAK1/JAK3, JAK2, the complex of JAK1/JAK2 + TYK2, the complex of JAK1/JAK3 + TYK2, the complex of JAK2 + TYK2, the complex of JAK1 + TYK2 and JAK1/JAK2 by dephosphorylation.
- STAM/STAM2 activates JAK1/JAK3, JAK2, the complex of JAK1/JAK2 + TYK2, the complex of JAK1/JAK3 + TYK2, the complex of JAK2 + TYK2, the complex of JAK1 + TYK2 and JAK1/JAK2.
- IL5/CSF2 activates the complex of JAK2 + IL3RA group (IL3RA, IL5RA, CSF2RA, CSF2RB, 107543956 [CSF2RA]).
- The complex of JAK2 + IL3RA group activates STAT5A/107528845 [STAT5B] by phosphorylation.
- IL6 group (IL6, IL11, IL13, OSM, LIF, CNTF, 107541983 [CTF2]) activates the complex of JAK1/JAK2 + IL4R group (IL4R, IL6R, IL6ST, IL11RA, IL13RA1, IL13RA2, IL27RA, OSMR, LIFR, CNTFR, 107539670 [IL4R]) + TYK2.
- The complex of JAK1/JAK2 + IL4R group + TYK2 activates STAT1/STAT3/STAT6 by phosphorylation.
- IL10 group (IL10, IL19, IL22, IL20, IL24) activates the complex of IL10RA group (IL10RA, IL20RA, IL20RB, IL22RA1, IL22RA2, 107537472 [IL10RB]) + JAK1/JAK3 + TYK2.
- The complex of IL10RA group + JAK1/JAK3 + TYK2 activates STAT3 by phosphorylation.
- PTPN2 inhibits STAT1 group, STAT5A/107528845 [STAT5B], STAT1/STAT3/STAT6, STAT3, STAT3/STAT4, STAT3/STAT5A/107528845 [STAT5B], STAT1/STAT2 and STAT1/STAT3 by dephosphorylation.
- PIAS1 group (PIAS1, PIAS2, PIAS3, PIAS4) inhibits STAT1 group, STAT5A/107528845 [STAT5B], STAT1/STAT3/STAT6, STAT3, STAT3/STAT4, STAT3/STAT5A/107528845 [STAT5B], STAT1/STAT2 and STAT1/STAT3.
- IL12A/IL12B/IL23A activates the complex of JAK2 + IL12RB1/IL12RB2/IL23R + TYK2.
- The complex of JAK2 + IL12RB1/IL12RB2/IL23R + TYK2 activates STAT3/STAT4 by phosphorylation.
- EPO group (EPO, PRL, THPO, CSF3, LEP, 107531064 [GH]) activates the complex of JAK2 + EPOR group (EPOR, GHR, PRLR, MPL, CSF3R, LEPR).
- The complex of JAK2 + EPOR group activates STAT3/STAT5A/107528845 [STAT5B] by phosphorylation.
- IFNB1 group (IFNB1, IFNE, IFNK, IFNL1, 107534161 [IFNL2_3], 107534162 [IFNL2_3], 107534163 [IFNL2_3], 107541200 [IFNW], 107541196 [IFNW], 107541199 [IFNW]) activates the complex of JAK1 + IFNAR1/IFNLR1/107537472 [IL10RB] + TYK2.
- The complex of JAK1 + IFNAR1/IFNLR1/107537472 [IL10RB] + TYK2 activates STAT1/STAT2 by phosphorylation.
- CREBBP/EP300 activates STAT1 group, STAT5A/107528845 [STAT5B], STAT1/STAT3/STAT6, STAT3, STAT3/STAT4, STAT3/STAT5A/107528845 [STAT5B], STAT1/STAT2 and STAT1/STAT3.
- FHL1 ubiquitinates STAT1 group, STAT5A/107528845 [STAT5B], STAT1/STAT3/STAT6, STAT3, STAT3/STAT4, STAT3/STAT5A/107528845 [STAT5B], STAT1/STAT2 and STAT1/STAT3.
- IFNG activates the complex of JAK1/JAK2 + IFNGR1/IFNGR2.
- The complex of JAK1/JAK2 + IFNGR1/IFNGR2 activates STAT1/STAT3 by phosphorylation.
- EGF/PDGFA/PDGFB activates the complex of JAK1/JAK2 + EGFR/PDGFRA/PDGFRB.
- The complex of JAK1/JAK2 + EGFR/PDGFRA/PDGFRB activates STAT1/STAT3 by phosphorylation.
- IRF9 binds STAT1/STAT2.
- The complex of GRB2 + PTPN11 activates SOS2/SOS1.
- SOS2/SOS1 activates HRAS.
- HRAS activates RAF1.

## Genes
- IL2 (107529760): interleukin-2 [K05429]
- IL4 (107525027): interleukin-4 [K05430]
- IL5 (107525025): interleukin-5 [K05428]
- IL6 (107540295): interleukin-6 [K05405]
- IL7 (107539481): interleukin-7 [K05431]
- IL9 (107525410): interleukin-9 [K05432]
- IL10 (107539442): interleukin-10 [K05443]
- IL11 (107541304): interleukin-11 [K05417]
- IL12A (107539273): interleukin-12 subunit alpha [K05406]
- IL12B (107537877): interleukin-12 subunit beta [K05425]
- IL13 (107525052): interleukin-13 [K05435]
- IL15 (107532491): interleukin-15 [K05433]
- IL17D (107529936): interleukin-17D [K05492]
- IL19 (107539452): interleukin-19 [K05444]
- IL20 (107539124): interleukin-20 [K22667]
- IL21 (107529740): interleukin-21 [K05434]
- IL22 (107527220): interleukin-22 [K05445]
- IL23A (107546155): interleukin-23 subunit alpha [K05426]
- IL24 (107539458): interleukin-24 isoform X1 [K22668]
- IFNB1 (107531433): interferon beta [K05415]
- IFNG (107527227): interferon gamma [K04687]
- IFNE (107541202): interferon epsilon [K05442]
- IFNK (107543083): interferon kappa [K05441]
- IFNL1 (107534165): interferon lambda-1 [K05447]
- 107534161: interferon lambda-3-like [K22669]
- 107534162: interferon lambda-3-like [K22669]
- 107534163: interferon lambda-3-like [K22669]
- 107541200: interferon omega-1-like [K05440]
- 107541196: interferon tau-like [K05440]
- 107541199: interferon omega-1-like [K05440]
- OSM (107526227): oncostatin-M [K05418]
- LIF (107526243): leukemia inhibitory factor [K05419]
- 107541983: LOW QUALITY PROTEIN: cardiotrophin-2-like [K24382]
- CSF2 (107525060): granulocyte-macrophage colony-stimulating factor [K05427]
- CNTF (107527702): ciliary neurotrophic factor [K05420]
- CSF3 (107528961): granulocyte colony-stimulating factor [K05423]
- EPO (107540896): erythropoietin isoform X1 [K05437]
- 107531064: somatotropin-like [K05438]
- LEP (107537334): leptin [K05424]
- THPO (107543119): thrombopoietin isoform X1 [K06854]
- PRL (107533698): prolactin isoform X1 [K05439]
- EGF (107534373): pro-epidermal growth factor [K04357]
- PDGFA (107543141): platelet-derived growth factor subunit A [K04359]
- PDGFB (107531241): platelet-derived growth factor subunit B [K17386]
- IL2RA (107542420): interleukin-2 receptor subunit alpha [K05068]
- IL2RB (107545294): interleukin-2 receptor subunit beta [K05069]
- IL2RG (107532895): cytokine receptor common subunit gamma isoform X1 [K05070]
- IL3RA (107543962): interleukin-3 receptor subunit alpha [K04737]
- 107539670: interleukin 4 receptor [K05071]
- IL4R (107544754): interleukin 4 receptor [K05071]
- IL5RA (107529138): interleukin-5 receptor subunit alpha [K05067]
- IL6R (107543721): interleukin-6 receptor subunit alpha [K05055]
- IL7R (107546370): interleukin-7 receptor subunit alpha [K05072]
- IL9R (107539642): interleukin-9 receptor [K05073]
- IL10RA (107530781): interleukin-10 receptor subunit alpha [K05134]
- 107537472: interleukin 10 receptor beta [K05135]
- IL11RA (107545002): interleukin-11 receptor subunit alpha [K05056]
- IL12RB1 (107535370): interleukin-12 receptor subunit beta-1 [K05063]
- IL12RB2 (107533449): interleukin-12 receptor subunit beta-2 [K05064]
- IL13RA1 (107529345): interleukin-13 receptor subunit alpha-1 [K05076]
- IL13RA2 (107537520): interleukin-13 receptor subunit alpha-2 [K05077]
- IL15RA (107542422): interleukin-15 receptor subunit alpha [K05074]
- IL20RA (107530947): interleukin-20 receptor subunit alpha [K05136]
- IL20RB (107546079): interleukin-20 receptor subunit beta [K05137]
- IL21R (107539652): interleukin-21 receptor [K05075]
- IL22RA1 (107542211): interleukin-22 receptor subunit alpha-1 [K05138]
- IL22RA2 (107530946): interleukin-22 receptor subunit alpha-2 [K05139]
- IL23R (107533896): interleukin-23 receptor [K05065]
- IL27RA (107544337): LOW QUALITY PROTEIN: interleukin-27 receptor subunit alpha [K19598]
- IL6ST (107527134): interleukin-6 receptor subunit beta isoform X1 [K05060]
- IFNAR1 (107537477): interferon alpha/beta receptor 1 [K05130]
- IFNGR1 (107530983): interferon gamma receptor 1 [K05132]
- IFNGR2 (107537453): interferon gamma receptor 2 [K05133]
- IFNLR1 (107541834): interferon lambda receptor 1 [K05140]
- OSMR (107545740): oncostatin-M-specific receptor subunit beta [K05057]
- LIFR (107545726): leukemia inhibitory factor receptor isoform X1 [K05058]
- CRLF2 (107543957): cytokine receptor-like factor 2 [K05078]
- CNTFR (107545016): ciliary neurotrophic factor receptor subunit alpha isoform X1 [K05059]
- CSF2RA (107543958): granulocyte-macrophage colony-stimulating factor receptor subunit alpha [K05066]
- 107543956: granulocyte-macrophage colony-stimulating factor receptor alpha [K05066]
- CSF2RB (107545322): cytokine receptor common subunit beta [K04738]
- CSF3R (107542574): granulocyte colony-stimulating factor receptor [K05061]
- EPOR (107533235): erythropoietin receptor [K05079]
- GHR (107545625): growth hormone receptor [K05080]
- LEPR (107533557): leptin receptor isoform X1 [K05062]
- MPL (107542708): thrombopoietin receptor [K05082]
- PRLR (107546187): prolactin receptor [K05081]
- EGFR (107525996): epidermal growth factor receptor isoform X1 [K04361; EC 2.7.10.1]
- PDGFRA (107532710): platelet-derived growth factor receptor alpha isoform X1 [K04363; EC 2.7.10.1]
- PDGFRB (107535230): platelet-derived growth factor receptor beta isoform X1 [K05089; EC 2.7.10.1]
- JAK1 (107533604): tyrosine-protein kinase JAK1 [K11217; EC 2.7.10.2]
- JAK2 (107538122): tyrosine-protein kinase JAK2 [K04447; EC 2.7.10.2]
- JAK3 (107535380): tyrosine-protein kinase JAK3 [K11218; EC 2.7.10.2]
- TYK2 (107533300): non-receptor tyrosine-protein kinase TYK2 [K11219; EC 2.7.10.2]
- STAT1 (107540521): signal transducer and activator of transcription 1-alpha/beta isoform X1 [K11220]
- STAT2 (107546189): signal transducer and activator of transcription 2 [K11221]
- STAT3 (107528938): signal transducer and activator of transcription 3 isoform X1 [K04692]
- STAT4 (107540906): signal transducer and activator of transcription 4 [K11222]
- STAT5A (107528939): signal transducer and activator of transcription 5A isoform X1 [K11223]
- 107528845: signal transducer and activator of transcription 5B-like [K11224]
- STAT6 (107546227): signal transducer and activator of transcription 6 isoform X1 [K11225]
- CISH (107540176): cytokine-inducible SH2-containing protein [K04701]
- SOCS1 (107525439): suppressor of cytokine signaling 1 [K04694]
- SOCS2 (107538918): suppressor of cytokine signaling 2 [K04695]
- SOCS3 (107532035): suppressor of cytokine signaling 3 [K04696]
- SOCS4 (107525887): suppressor of cytokine signaling 4 [K04697]
- SOCS5 (107540251): suppressor of cytokine signaling 5 [K04698]
- SOCS7 (107529025): suppressor of cytokine signaling 7 isoform X1 [K04699]
- SOCS6 (107536258): suppressor of cytokine signaling 6 [K04699]
- BCL2 (107545431): apoptosis regulator Bcl-2 [K02161]
- MCL1 (107539147): induced myeloid leukemia cell differentiation protein Mcl-1 [K02539]
- BCL2L1 (107527777): bcl-2-like protein 1 [K04570]
- PIM1 (107545640): serine/threonine-protein kinase pim-1 [K04702; EC 2.7.11.1]
- MYC (107539494): myc proto-oncogene protein [K04377]
- CCND1 (107537434): G1/S-specific cyclin-D1 [K04503]
- CCND2 (107538904): G1/S-specific cyclin-D2 isoform X1 [K10151]
- CCND3 (107536896): G1/S-specific cyclin-D3 isoform X1 [K10152]
- CDKN1A (107545578): cyclin-dependent kinase inhibitor 1 [K06625]
- AOX1 (107544193): aldehyde oxidase [K00157; EC 1.2.3.1]
- 107524097: aldehyde oxidase 4-like [K00157; EC 1.2.3.1]
- 107524106: aldehyde oxidase 2 isoform X1 [K00157; EC 1.2.3.1]
- GFAP (107528850): glial fibrillary acidic protein isoform X1 [K05640]
- STAM (107540619): signal transducing adapter molecule 1 [K04705]
- STAM2 (107531669): signal transducing adapter molecule 2 [K04705]
- PTPN2 (107525236): tyrosine-protein phosphatase non-receptor type 2 [K18026; EC 3.1.3.48]
- PTPN6 (107544062): tyrosine-protein phosphatase non-receptor type 6 isoform X1 [K05697; EC 3.1.3.48]
- IRF9 (107531724): interferon regulatory factor 9 isoform X1 [K04693]
- CREBBP (107535781): CREB-binding protein isoform X1 [K04498; EC 2.3.1.48]
- EP300 (107531280): histone acetyltransferase p300 [K04498; EC 2.3.1.48]
- PIAS1 (107525838): E3 SUMO-protein ligase PIAS1 [K04706; EC 2.3.2.-]
- PIAS2 (107546617): E3 SUMO-protein ligase PIAS2 isoform X1 [K16063; EC 2.3.2.-]
- PIAS3 (107529097): E3 SUMO-protein ligase PIAS3 isoform X1 [K16064; EC 2.3.2.-]
- PIAS4 (107525640): E3 SUMO-protein ligase PIAS4 isoform X1 [K16065; EC 2.3.2.27]
- FHL1 (107539938): four and a half LIM domains protein 1 isoform X1 [K14365]
- PTPN11 (107529574): tyrosine-protein phosphatase non-receptor type 11 [K07293; EC 3.1.3.48]
- GRB2 (107536618): growth factor receptor-bound protein 2 isoform X1 [K04364]
- SOS2 (107525851): son of sevenless homolog 2 [K03099]
- SOS1 (107541780): son of sevenless homolog 1 isoform X1 [K03099]
- HRAS (107542351): GTPase HRas isoform X1 [K02833]
- RAF1 (107534729): RAF proto-oncogene serine/threonine-protein kinase [K04366; EC 2.7.11.1]
- PIK3CB (107532628): phosphatidylinositol 4,5-bisphosphate 3-kinase catalytic subunit beta isoform isoform X1 [K00922; EC 2.7.1.153]
- PIK3CD (107538463): phosphatidylinositol 4,5-bisphosphate 3-kinase catalytic subunit delta isoform [K00922; EC 2.7.1.153]
- PIK3CA (107541106): phosphatidylinositol 4,5-bisphosphate 3-kinase catalytic subunit alpha isoform [K00922; EC 2.7.1.153]
- PIK3R3 (107526728): phosphatidylinositol 3-kinase regulatory subunit gamma [K02649]
- PIK3R1 (107529317): phosphatidylinositol 3-kinase regulatory subunit alpha isoform X1 [K02649]
- PIK3R2 (107535325): phosphatidylinositol 3-kinase regulatory subunit beta [K02649]
- AKT1 (107542383): RAC-alpha serine/threonine-protein kinase [K04456; EC 2.7.11.1]
- AKT3 (107528331): RAC-gamma serine/threonine-protein kinase isoform X1 [K04456; EC 2.7.11.1]
- AKT2 (107534199): RAC-beta serine/threonine-protein kinase isoform X1 [K04456; EC 2.7.11.1]
- MTOR (107540994): serine/threonine-protein kinase mTOR [K07203; EC 2.7.11.1]

## Related pathways
- MAPK signaling pathway; Cytokine-cytokine receptor interaction; Cell cycle; Ubiquitin mediated proteolysis; PI3K-Akt signaling pathway; Apoptosis
